Organism: Neisseria brasiliensis. Proteins placed by automatic annotation (unreviewed entries).

Sub-pathway: 2-oxobutanoate from L-threonine
Step 1 of 1: threonine ammonia-lyase (EC 4.3.1.19). Genes: ilvA (GJU80_11360, A0A5Q3S1H1)
  L-threonine = 2-oxobutanoate + NH4(+) [RHEA:22108]

Sub-pathway: L-isoleucine from 2-oxobutanoate
Step 1 of 4: acetolactate synthase (EC 2.2.1.6). Genes: ilvN (GJU80_02875, A0A5Q3RVW6), ilvB (GJU80_02880, A0A7X2KXY1)
  2 pyruvate + H(+) = (2S)-2-acetolactate + CO2 [RHEA:25249]
Step 2 of 4: ketol-acid reductoisomerase (NADP(+)) (EC 1.1.1.86); ketol-acid reductoisomerase [NAD(P)(+)] (EC 1.1.1.383). Genes: ilvC (GJU80_02865, A0A7X2GX34)
  (2R)-2,3-dihydroxy-3-methylbutanoate + NADP(+) = (2S)-2-acetolactate + NADPH + H(+) [RHEA:22068]
  (2R,3R)-2,3-dihydroxy-3-methylpentanoate + NADP(+) = (S)-2-ethyl-2-hydroxy-3-oxobutanoate + NADPH + H(+) [RHEA:13493]
Step 3 of 4: dihydroxy-acid dehydratase (EC 4.2.1.9). Genes: ilvD (GJU80_12250, A0A5Q3S562)
  (2R,3R)-2,3-dihydroxy-3-methylpentanoate = (S)-3-methyl-2-oxopentanoate + H2O [RHEA:27694]
  (2R)-2,3-dihydroxy-3-methylbutanoate = 3-methyl-2-oxobutanoate + H2O [RHEA:24809]
Step 4 of 4: branched-chain-amino-acid transaminase (EC 2.6.1.42). Genes: ilvE (GJU80_03650, A0A7X2KYV1)
  L-leucine + 2-oxoglutarate = 4-methyl-2-oxopentanoate + L-glutamate [RHEA:18321]
  L-valine + 2-oxoglutarate = 3-methyl-2-oxobutanoate + L-glutamate [RHEA:24813]
  L-isoleucine + 2-oxoglutarate = (S)-3-methyl-2-oxopentanoate + L-glutamate [RHEA:24801]

Pathway: L-isoleucine biosynthesis (amino-acid biosynthesis) in Neisseria brasiliensis.
